Organism: Fusarium anthophilum. Proteins placed by automatic annotation (unreviewed entries).

Sub-pathway: L-glutamate from L-proline
Step 2 of 2: L-glutamate gamma-semialdehyde dehydrogenase (EC 1.2.1.88). Genes: FANTH_11550 (A0A8H4YX58), FANTH_6966 (A0A8H5E3R3), FANTH_3575 (A0A8H5E8R3)
  L-glutamate 5-semialdehyde + NAD(+) + H2O = L-glutamate + NADH + 2 H(+) [RHEA:30235]

Pathway: L-proline degradation into L-glutamate (amino-acid degradation) in Fusarium anthophilum.
